EMBL GEMs Peptoclostridium litorale DSM 5388 W6: Amino acids and related molecules
Organism: Peptoclostridium litorale DSM 5388 W6
10 reactions and 8 genes.
The model file names no subsystems; reactions are grouped by the subsystem or pathway that their identifiers have in BiGG, VMH, KEGG or MetaCyc, so a group may be only a fragment of its pathway.

1. Tetrahydrodipicolinate acetyltransferase, EC 2.3.1.-, 2.3.1.89
   Acetyl-CoA + H2O + 2,3,4,5-Tetrahydrodipicolinate → CoA + N Acetyl L 2 amino 6 oxopimelate  (cytosol)
   Genes: WP_038263407.1

2. Acetyl L L diaminopimelate aminotransferase
   L-Glutamate + N Acetyl L 2 amino 6 oxopimelate → 2-Oxoglutarate + N6 Acetyl LL 2 6 diaminopimelate  (cytosol)
   Genes: WP_052635973.1

3. N6 acetyl LL 2 6 diaminoheptanedioate amidohydrolase
   H2O + N6 Acetyl LL 2 6 diaminopimelate ⇌ LL-2,6-Diaminoheptanedioate + Acetate  (cytosol)
   Genes: WP_038263413.1

4. Dihydroxy acid dehydratase  2 3 dihydroxy 3 methylpentanoate
   (R)-2,3-Dihydroxy-3-methylpentanoate → H2O + R 2 Oxo 3 methylpentanoate  (cytosol)
   Genes: WP_038262564.1

5. Isoleucine dehydrogenase, EC 1.4.1.20, 1.4.1.9
   H2O + L-Isoleucine + NAD+ ⇌ H+ + NADH + Ammonium + R 2 Oxo 3 methylpentanoate  (cytosol)

6. Histidinol phosphate transaminase, EC 2.6.1.9
   L-Glutamate + 3-(Imidazol-4-yl)-2-oxopropyl phosphate → 2-Oxoglutarate + H+ + L-Histidinol phosphate  (cytosol)
   Genes: WP_038263683.1 or WP_038265053.1

7. Phosphoribosyl AMP cyclohydrolase, EC 3.5.4.19
   H+ + H2O + 1-(5-Phosphoribosyl)-AMP → 1-(5-Phosphoribosyl)-5-[(5-phosphoribosylamino)methylideneamino]imidazole-4-carboxamide  (cytosol)
   Genes: WP_038265518.1

8. O succinylhomoserine lyase  methanethiol, EC 4.2.99.9
   O-Succinyl-L-homoserine + Methanethiol → H+ + L-Methionine + Succinate  (cytosol)

9. L methionine S oxide reductase  H2O2
   Hydrogen peroxide + L-Methionine → H2O + L Methionine S oxide  (cytosol)
   Genes: WP_077216430.1

10. L methionine S oxide reductase  trdrd, EC 1.8.4.13, 1.8.4.14
   Reduced thioredoxin + L Methionine S oxide → H2O + L-Methionine + Oxidized thioredoxin  (cytosol)
   Genes: WP_077216430.1